Erythritol degradation in Roseovarius indicus

Class: Carbohydrate metabolism. Proteins placed by automatic annotation (unreviewed entries).

Member: L-erythrulose-1-phosphate isomerase (EC 5.3.1.33). Genes: tpiA (XM52_19215, A0A0T5P501)
  L-erythrulose 1-phosphate = D-erythrulose 4-phosphate [RHEA:49588]
